AGORA2 Brachyspira aalborgi PC2022III: Folate metabolism
Organism: Brachyspira aalborgi PC2022III
12 reactions and 9 genes.

reaction | equation | compartment | EC | gene rule | PMID
ADCS: 4-amino-4-deoxychorismate synthase | chorismate + L-glutamine → 4-amino-4-deoxychorismate + L-glutamate | cytosol | 2.6.1.85 | Brachyspira_aalborgi_PC2022III__.RAST.CDS.280 | -
DHFS: dihydrofolate synthase | ATP + Dihydropteroate + L-glutamate → ADP + 7,8-Dihydrofolate + H+ + phosphate | cytosol | 6.3.2.12 | Brachyspira_aalborgi_PC2022III__.RAST.CDS.2053 and Brachyspira_aalborgi_PC2022III__.RAST.CDS.2053 | -
DHFOR2: dihydrofolate reductase | 7,8-Dihydrofolate + NADP+ ⇌ Folate + NADPH | cytosol | 1.5.1.3 | Brachyspira_aalborgi_PC2022III__.RAST.CDS.1871 or Brachyspira_aalborgi_PC2022III__.RAST.CDS.1265 | -
DHFR: Dihydrofolate Reductase | 7,8-Dihydrofolate + H+ + NADPH ⇌ NADP+ + 5,6,7,8-Tetrahydrofolate | cytosol | 1.5.1.3 | Brachyspira_aalborgi_PC2022III__.RAST.CDS.1265 or Brachyspira_aalborgi_PC2022III__.RAST.CDS.1871 | -
FPGS_tm: TetrahydrofolateL-glutamate gamma-ligase (ADP-forming) | ATP + L-glutamate + 5,6,7,8-Tetrahydrofolate → ADP + H+ + phosphate + Tetrahydrofolyl-[Glu](2) | cytosol | 6.3.2.17 | Brachyspira_aalborgi_PC2022III__.RAST.CDS.2053 and Brachyspira_aalborgi_PC2022III__.RAST.CDS.2053 | -
FTHFL: Formate-Tetrahydrofolate Ligase | ATP + Formate + 5,6,7,8-Tetrahydrofolate → 10-Formyltetrahydrofolate + ADP + phosphate | cytosol | 6.3.2.17 | Brachyspira_aalborgi_PC2022III__.RAST.CDS.1406 | -
FPGS7: Folylpolyglutamate Synthetase (10Fthf) | 10-Formyltetrahydrofolate + ATP + 4 L-glutamate → 10-formyltetrahydrofolate-[Glu](5) + ADP + 3 H2O + H+ + phosphate | cytosol | 6.3.2.17 | Brachyspira_aalborgi_PC2022III__.RAST.CDS.2053 and Brachyspira_aalborgi_PC2022III__.RAST.CDS.2053 | -
MTHFC: Methenyltetrahydrofolate Cyclohydrolase | H2O + 5,10-Methenyltetrahydrofolate ⇌ 10-Formyltetrahydrofolate + H+ | cytosol | 3.5.4.9 | Brachyspira_aalborgi_PC2022III__.RAST.CDS.1406 or (Brachyspira_aalborgi_PC2022III__.RAST.CDS.458 and Brachyspira_aalborgi_PC2022III__.RAST.CDS.458) | -
FORTHFC: Formiminotetrahydrofolate Cyclodeaminase (Ec 4.3.1.4) | 5-Formiminotetrahydrofolate + 2 H+ ⇌ 5,10-Methenyltetrahydrofolate + Ammonium | cytosol | 3.2.1.18 | Brachyspira_aalborgi_PC2022III__.RAST.CDS.655 | -
MTHFD: Methylenetetrahydrofolate Dehydrogenase (NADP) | 5,10-Methylenetetrahydrofolate + NADP+ ⇌ 5,10-Methenyltetrahydrofolate + NADPH | cytosol | 1.5.1.5 | Brachyspira_aalborgi_PC2022III__.RAST.CDS.458 and Brachyspira_aalborgi_PC2022III__.RAST.CDS.458 | -
FTHFCL: 5-Formethyltetrahydrofolate Cyclo-Ligase | 5-formyltetrahydrofolate(2-) + ATP → ADP + 5,10-Methenyltetrahydrofolate + phosphate | cytosol | 6.3.3.2 | Brachyspira_aalborgi_PC2022III__.RAST.CDS.447 | -
METFR: methylenetetrahydrofolate reductase NADPH2 | 5-Methyltetrahydrofolate + NADP+ ⇌ 2 H+ + 5,10-Methylenetetrahydrofolate + NADPH | cytosol | 1.5.1.20 | Brachyspira_aalborgi_PC2022III__.RAST.CDS.2352 | -